Organism: Segatella copri. Proteins placed by automatic annotation (unreviewed entries).

Member: D-alanine--D-alanine ligase (EC 6.3.2.4). Genes: ddl (F7D20_00690, A0A6A7W7T3)
  2 D-alanine + ATP = D-alanyl-D-alanine + ADP + phosphate + H(+) [RHEA:11224]
Member: UDP-N-acetylmuramate dehydrogenase (EC 1.3.1.98). Genes: murB (F7D20_04290, A0A6A7WA20)
  UDP-N-acetyl-alpha-D-muramate + NADP(+) = UDP-N-acetyl-3-O-(1-carboxyvinyl)-alpha-D-glucosamine + NADPH + H(+) [RHEA:12248]
Member: glutamate racemase (EC 5.1.1.3). Genes: murI (F7D20_03595, A0A6A7W991)
  L-glutamate = D-glutamate [RHEA:12813]
Member: UDP-N-acetylmuramoyl-L-alanine--D-glutamate ligase (EC 6.3.2.9). Genes: murD (F7D20_09130, A0A6A7WCK1)
  UDP-N-acetyl-alpha-D-muramoyl-L-alanine + D-glutamate + ATP = UDP-N-acetyl-alpha-D-muramoyl-L-alanyl-D-glutamate + ADP + phosphate + H(+) [RHEA:16429]
Member: UDP-N-acetylglucosamine 1-carboxyvinyltransferase (EC 2.5.1.7). Genes: murA (F7D20_03985, A0A6A7W9W8)
  phosphoenolpyruvate + UDP-N-acetyl-alpha-D-glucosamine = UDP-N-acetyl-3-O-(1-carboxyvinyl)-alpha-D-glucosamine + phosphate [RHEA:18681]
Member: UDP-N-acetylmuramate--L-alanine ligase (EC 6.3.2.8). Genes: F7D20_09145 (A0A6A7WCA1)
  UDP-N-acetyl-alpha-D-muramate + L-alanine + ATP = UDP-N-acetyl-alpha-D-muramoyl-L-alanine + ADP + phosphate + H(+) [RHEA:23372]
Member: UDP-N-acetylmuramoyl-L-alanyl-D-glutamate--2,6-diaminopimelate ligase (EC 6.3.2.13). Genes: murE (F7D20_09120, A0A6A7WC94)
  UDP-N-acetyl-alpha-D-muramoyl-L-alanyl-D-glutamate + meso-2,6-diaminopimelate + ATP = UDP-N-acetyl-alpha-D-muramoyl-L-alanyl-gamma-D-glutamyl-meso-2,6-diaminopimelate + ADP + phosphate + H(+) [RHEA:23676]
Member: peptidoglycan glycosyltransferase (EC 2.4.99.28). Genes: mtgA (F7D20_11000, A0A6A7WDP8)
  [GlcNAc-(1->4)-Mur2Ac(oyl-L-Ala-gamma-D-Glu-L-Lys-D-Ala-D-Ala)](n)-di-trans,octa-cis-undecaprenyl diphosphate + beta-D-GlcNAc-(1->4)-Mur2Ac(oyl-L-Ala-gamma-D-Glu-L-Lys-D-Ala-D-Ala)-di-trans,octa-cis-undecaprenyl diphosphate = [GlcNAc-(1->4)-Mur2Ac(oyl-L-Ala-gamma-D-Glu-L-Lys-D-Ala-D-Ala)](n+1)-di-trans,octa-cis-undecaprenyl diphosphate + di-trans,octa-cis-undecaprenyl diphosphate + H(+) [RHEA:23708]
Member: UDP-N-acetylmuramoyl-tripeptide--D-alanyl-D-alanine ligase (EC 6.3.2.10). Genes: murF (F7D20_00765, A0A6A7W861)
  D-alanyl-D-alanine + UDP-N-acetyl-alpha-D-muramoyl-L-alanyl-gamma-D-glutamyl-meso-2,6-diaminopimelate + ATP = UDP-N-acetyl-alpha-D-muramoyl-L-alanyl-gamma-D-glutamyl-meso-2,6-diaminopimeloyl-D-alanyl-D-alanine + ADP + phosphate + H(+) [RHEA:28374]
Member: phospho-N-acetylmuramoyl-pentapeptide-transferase (EC 2.7.8.13). Genes: mraY (F7D20_09125, A0A6A7WCC8)
  UDP-N-acetyl-alpha-D-muramoyl-L-alanyl-gamma-D-glutamyl-meso-2,6-diaminopimeloyl-D-alanyl-D-alanine + di-trans,octa-cis-undecaprenyl phosphate = di-trans,octa-cis-undecaprenyl diphospho-N-acetyl-alpha-D-muramoyl-L-alanyl-D-glutamyl-meso-2,6-diaminopimeloyl-D-alanyl-D-alanine + UMP [RHEA:28386]
Member: undecaprenyldiphospho-muramoylpentapeptide beta-N-acetylglucosaminyltransferase (EC 2.4.1.227). Genes: murG (F7D20_09140, A0A6A7WC95)
  di-trans,octa-cis-undecaprenyl diphospho-N-acetyl-alpha-D-muramoyl-L-alanyl-D-glutamyl-meso-2,6-diaminopimeloyl-D-alanyl-D-alanine + UDP-N-acetyl-alpha-D-glucosamine = di-trans,octa-cis-undecaprenyl diphospho-[N-acetyl-alpha-D-glucosaminyl-(1->4)]-N-acetyl-alpha-D-muramoyl-L-alanyl-D-glutamyl-meso-2,6-diaminopimeloyl-D-alanyl-D-alanine + UDP + H(+) [RHEA:31227]
Other members. Genes: F7D20_07930 (A0A6A7WBS7), F7D20_10480 (A0A6A7WDG1)

Pathway: peptidoglycan biosynthesis (cell wall biogenesis) in Segatella copri.
